Lipid metabolism > glycerolipid biosynthesis > phosphatidylethanolamine > CDP-ethanolamine pathway > CTP:phosphorylethanolamine cytidylyltransferase
Beta vulgaris, MapMan bin assignment (PLAZA 5.0)

Identifier: 5.2.4.1.3
Parent bin: Lipid metabolism > glycerolipid biosynthesis > phosphatidylethanolamine > CDP-ethanolamine pathway

Genes assigned to this bin (2):
- EL10Ac7g17651
- EL10Ac8g18325
